Organism: Capsella grandiflora
Source: PlantRegMap
Method: promoter motif matches that lie in conserved elements or pass the FunTFBS conservation filter

Targets with a functional binding site (FunTFBS) (25):
Cagra.4354s0018, Cagra.0684s0032, Cagra.0417s0008, Cagra.0993s0103, Cagra.1232s0004, Cagra.0495s0062, Cagra.5180s0004, Cagra.0618s0002, Cagra.1642s0075, Cagra.2516s0015, Cagra.0086s0008, Cagra.0342s0027, Cagra.3704s0005, Cagra.7250s0006, Cagra.2564s0020, Cagra.1226s0016, Cagra.2007s0022, Cagra.8559s0002, Cagra.6745s0002, Cagra.11502s0011, Cagra.8586s0006, Cagra.1725s0099, Cagra.3285s0014, Cagra.0430s0034, Cagra.23502s0003

Targets with a motif in a conserved element (142):
Cagra.1301s0012, Cagra.1671s0142, Cagra.0926s0048, Cagra.1125s0008, Cagra.0147s0022, Cagra.12113s0007, Cagra.0062s0016, Cagra.0888s0033, Cagra.2492s0001, Cagra.1968s0026, Cagra.0430s0054, Cagra.4348s0003, Cagra.2007s0047, Cagra.0210s0007, Cagra.0897s0073, Cagra.0487s0012, Cagra.4138s0033, Cagra.0239s0053, Cagra.0716s0071, Cagra.0244s0005, Cagra.0612s0088, Cagra.7242s0003, Cagra.7053s0002, Cagra.1659s0006, Cagra.3696s0004,
Cagra.0753s0013, Cagra.0342s0028, Cagra.0736s0024, Cagra.3501s0075, Cagra.10840s0016, Cagra.0844s0018, Cagra.0342s0008, Cagra.0993s0010, Cagra.0016s0001, Cagra.3166s0039, Cagra.3364s0001, Cagra.1642s0003, Cagra.0993s0017, Cagra.1725s0124, Cagra.0635s0044, Cagra.15822s0004, Cagra.4093s0016, Cagra.1398s0012, Cagra.2564s0006, Cagra.1629s0059, Cagra.3356s0046, Cagra.21986s0008, Cagra.0612s0091, Cagra.5557s0001, Cagra.0381s0006,
Cagra.0487s0014, Cagra.0248s0059, Cagra.1696s0012, Cagra.1418s0007, Cagra.0922s0010, Cagra.0352s0026, Cagra.0613s0005, Cagra.1062s0061, Cagra.6845s0066, Cagra.1157s0007, Cagra.4003s0031, Cagra.3356s0047, Cagra.24523s0002, Cagra.3501s0126, Cagra.3834s0011, Cagra.1968s0075, Cagra.3373s0024, Cagra.11502s0001, Cagra.0909s0006, Cagra.7055s0009, Cagra.5118s0018, Cagra.3467s0049, Cagra.2636s0021, Cagra.16435s0006, Cagra.0612s0075,
Cagra.2969s0006, Cagra.3217s0004, Cagra.1629s0081, Cagra.0430s0055, Cagra.0839s0007, Cagra.0007s0067, Cagra.5017s0014, Cagra.1671s0143, Cagra.24333s0005, Cagra.1742s0024, Cagra.1822s0013, Cagra.5650s0006, Cagra.1671s0001, Cagra.2238s0068, Cagra.1562s0010, Cagra.2552s0002, Cagra.3954s0016, Cagra.1725s0097, Cagra.8372s0009, Cagra.0255s0006, Cagra.1317s0018, Cagra.12562s0002, Cagra.0612s0076, Cagra.2111s0001, Cagra.0824s0092,
Cagra.0926s0098, Cagra.1310s0008, Cagra.0686s0059, Cagra.4395s0013, Cagra.0568s0081, Cagra.0096s0087, Cagra.0799s0015, Cagra.6400s0009, Cagra.1511s0001, Cagra.1517s0004, Cagra.1317s0068, Cagra.0605s0036, Cagra.0003s0001, Cagra.0612s0102, Cagra.0925s0079, Cagra.7254s0018, Cagra.1418s0001, Cagra.0578s0078, Cagra.1504s0036, Cagra.0876s0036, Cagra.0268s0023, Cagra.1671s0185, Cagra.0134s0006, Cagra.0753s0014, Cagra.0622s0005,
Cagra.2238s0067, Cagra.10015s0001, Cagra.1914s0024, Cagra.0380s0062, Cagra.0578s0009, Cagra.4395s0141, Cagra.1725s0098, Cagra.2471s0012, Cagra.0084s0052, Cagra.1822s0020, Cagra.1125s0007, Cagra.1317s0067, Cagra.3166s0005, Cagra.4849s0004, Cagra.2455s0006, Cagra.1725s0091, Cagra.1561s0054

Regulon: Cagra.0537s0016 targets
